# Predicted complex FAM234A-ICOS-TAS2R8-TNF and others
Organism: Homo sapiens
Complex Portal accession: CPX-13154

Components:
- TNF (Tumor necrosis factor, UniProt P01375)
- XKRX (XK-related protein 2, UniProt Q6PP77)
- FAM234A (Protein FAM234A, UniProt Q9H0X4)
- TAS2R8 (Taste receptor type 2 member 8, UniProt Q9NYW2)
- ICOS (Inducible T-cell costimulator, UniProt Q9Y6W8)

hu.MAP: huMAP3_13736.1
Evidence: machine learning method evidence used in automatic assertion (ECO:0008004)